Phospholipid metabolism in Rugamonas apoptosis

Class: Lipid metabolism. Proteins placed by automatic annotation (unreviewed entries).

Member: acyl phosphate:glycerol-3-phosphate acyltransferase (EC 2.3.1.275). Genes: plsY (H3H39_13365, A0A7W2FAI5)
  an acyl phosphate + sn-glycerol 3-phosphate = a 1-acyl-sn-glycero-3-phosphate + phosphate [RHEA:34075]
Member: phosphate acyltransferase (EC 2.3.1.274). Genes: plsX (H3H39_09035, A0A7W2F8R2)
  a fatty acyl-[ACP] + phosphate = an acyl phosphate + holo-[ACP] [RHEA:42292]
